pentose phosphate pathway (non-oxidative branch)

Organism: Aquilegia coerulea
Source: AcoeruleaCyc enzyme list, placed on PMN pathways by enzyme name (computationally predicted pathway/genome database)

Reactions in order:
1. D-ribulose 5-phosphate <=> D-xylulose 5-phosphate (EC 5.1.3.1; RIBULP3EPIM-RXN)
   enzyme: ribulose-phosphate 3-epimerase, encoded by Aqcoe3G347600, Aqcoe3G193100
2. D-ribulose 5-phosphate <=> D-ribose 5-phosphate (EC 5.3.1.6; RIB5PISOM-RXN)
   enzyme: ribose-5-phosphate isomerase, encoded by Aqcoe5G360900, Aqcoe2G344800, Aqcoe2G351900, Aqcoe2G221600, Aqcoe2G046100, Aqcoe4G079800, Aqcoe3G186000, Aqcoe4G125600, Aqcoe3G403600, Aqcoe7G179200, Aqcoe7G241800
3. D-ribose 5-phosphate + D-xylulose 5-phosphate <=> D-sedoheptulose 7-phosphate + D-glyceraldehyde 3-phosphate (EC 2.2.1.1; 1TRANSKETO-RXN)
   enzyme: transketolase, encoded by Aqcoe7G072700, Aqcoe1G139400
   follows step 1
4. D-sedoheptulose 7-phosphate + D-glyceraldehyde 3-phosphate <=> β-D-fructofuranose 6-phosphate + D-erythrose 4-phosphate (EC 2.2.1.2; TRANSALDOL-RXN)
   enzyme: transaldolase, encoded by Aqcoe5G330000, Aqcoe7G078800
5. D-erythrose 4-phosphate + D-xylulose 5-phosphate <=> β-D-fructofuranose 6-phosphate + D-glyceraldehyde 3-phosphate (EC 2.2.1.1; 2TRANSKETO-RXN)
   enzyme: transketolase, encoded by Aqcoe7G072700, Aqcoe1G139400

Genes (17): Aqcoe3G347600, Aqcoe3G193100, Aqcoe5G360900, Aqcoe2G344800, Aqcoe2G351900, Aqcoe2G221600, Aqcoe2G046100, Aqcoe4G079800, Aqcoe3G186000, Aqcoe4G125600, Aqcoe3G403600, Aqcoe7G179200, Aqcoe7G241800, Aqcoe7G072700, Aqcoe1G139400, Aqcoe5G330000, Aqcoe7G078800

Identifier: NONOXIPENT-PWY
Pathway class: Pentose Phosphate Pathways
Part of: pentose phosphate pathway
Linked pathways: D-ribulose 5-phosphate -> pentose phosphate pathway (oxidative branch) I
Evidence in the reference record: experimental

Summary (from the reference record of this pathway):
General Information: The pentose phosphate pathway is an alternative way of oxidizing glucose. This oxidation is coupled with NADPH synthesis. The pathway has two primary reaction sequences: the pentose phosphate pathway (oxidative branch) I and the pentose phosphate pathway (non-oxidative branch). In the former, β-D-glucose 6-phosphate is oxidized to D-ribulose 5-phosphate; this step is the source of reducing equivalents for biosynthesis reactions in the shape of NADPH. The subsequent non-oxidative portion (the branch represented here) represents a series of transaldolase and transketolase reactions, in which D-ribulose 5-phosphate is converted into β-D-fructofuranose 6-phosphate and D-glyceraldehyde 3-phosphate. As a result this pathway is a source of reducing power and is also important for the conversion of hexoses to pentoses. This pathway is usually understood to be cytosolic. However, it was shown in spinach that the complete set of pentose phosphate pathway enzymes could be found in the chloroplasts of leaf cells, whereas only enzymes covering the first two steps of the pathway could be found in the cytosol [PMID 12228497]. Additional information on the pathway and its enzymatic regulation can be found in.
